A KEGG organism pathway
Organism: Pelodictyon phaeoclathratiforme (Prokaryotes > Bacteria > Chlorobiota > Pelodictyon)
Genes are placed on KEGG's reference pathway by orthology. The organism may not use every step.

Reactions
Succinate semialdehyde => Succinate. Succinate semialdehyde + NAD+ + H2O <=> Succinate + NADH + H+ (R00713, EC 1.2.1.16). Catalysed by succinate-semialdehyde dehydrogenase / glutarate-semialdehyde dehydrogenase: Ppha_2399.
Succinate semialdehyde => Succinate. Succinate semialdehyde + NADP+ + H2O <=> Succinate + NADPH + H+ (R00714, EC 1.2.1.16, 1.2.1.79). Catalysed by succinate-semialdehyde dehydrogenase / glutarate-semialdehyde dehydrogenase: Ppha_2399.
Succinate <=> Fumarate. Quinone + Succinate <=> Hydroquinone + Fumarate (R02164, EC 1.3.5.1). Catalysed by succinate dehydrogenase flavoprotein subunit: Ppha_2717, Ppha_2852; succinate dehydrogenase iron-sulfur subunit: Ppha_2716, Ppha_2851; succinate dehydrogenase cytochrome b subunit: Ppha_2715, Ppha_2853.
Pyruvate => (S)-2-Acetolactate. (S)-2-Acetolactate + CO2 <=> 2 Pyruvate (R00226, EC 2.2.1.6). Catalysed by acetolactate synthase I/II/III large subunit: Ppha_2168; acetolactate synthase I/III small subunit: Ppha_2171.
Pyruvate => Acetyl-CoA. 2 Reduced ferredoxin + Acetyl-CoA + CO2 + 2 H+ <=> 2 Oxidized ferredoxin + Pyruvate + CoA (R01196, EC 1.2.7.1, 1.2.7.11). Catalysed by 2-oxoglutarate/2-oxoacid ferredoxin oxidoreductase subunit alpha: Ppha_2670; 2-oxoglutarate/2-oxoacid ferredoxin oxidoreductase subunit beta: Ppha_2671; pyruvate-ferredoxin/flavodoxin oxidoreductase: Ppha_0695.
Glutaconyl-1-CoA => Crotonoyl-CoA. Glutaconyl-1-CoA <=> Crotonoyl-CoA + CO2 (R03028, EC 1.3.8.6, 7.2.4.5). Catalysed by carboxybiotin decarboxylase: Ppha_0944; glutaconyl-CoA/methylmalonyl-CoA decarboxylase subunit gamma: Ppha_0945; glutaconyl-CoA/methylmalonyl-CoA decarboxylase subunit delta: Ppha_0946.
Succinyl-CoA <=> Succinate. Succinyl-CoA + Acetate <=> Acetyl-CoA + Succinate (R10343, EC 2.8.3.18). Catalysed by succinyl-CoA:acetate CoA-transferase: Ppha_2304.

Compounds on the reference map, across all species
Pyruvate; Acetyl-CoA; L-Glutamate; 2-Oxoglutarate; Succinate; Succinyl-CoA; Fumarate; Methanol; Butanoyl-CoA; Acetoacetate; Acetone; Succinate semialdehyde; Butanoic acid; Acetoacetyl-CoA; 4-Aminobutanoate; (S)-3-Hydroxy-3-methylglutaryl-CoA; (R)-Malate; Diacetyl; (R)-Acetoin; Crotonoyl-CoA; 4-Hydroxybutanoic acid; (R)-3-Hydroxybutanoate; (S)-3-Hydroxybutanoyl-CoA; Maleic acid; Butanal; (S)-Acetoin; Propan-2-ol; Vinylacetyl-CoA; Glutaconyl-1-CoA; Butanoylphosphate; 2-Hydroxyglutarate; (R,R)-Butane-2,3-diol; (S,S)-Butane-2,3-diol; 2-Hydroxyglutaryl-CoA; (R)-3-Hydroxybutanoyl-CoA; (R)-3-((R)-3-Hydroxybutanoyloxy)butanoate; (S)-2-Acetolactate; 1-Butanol; Poly-beta-hydroxybutyrate; 3-Butynoate; 3-Butyn-1-al; 3-Butyn-1-ol; 4-Hydroxybutyryl-CoA; Methyl acetate; meso-2,3-Butanediol; Propane; Butane

This pathway is Butanoate metabolism - Pelodictyon phaeoclathratiforme.
KEGG pathway pph00650
Class: Metabolism > Carbohydrate metabolism

Related pathways
Glycolysis / Gluconeogenesis; Citrate cycle (TCA cycle); Alanine, aspartate and glutamate metabolism; Arginine and proline metabolism; Pyruvate metabolism; Vitamin B6 metabolism
